# Nitrogen metabolism - Apis cerana (Asiatic honeybee)
KEGG pathway acer00910
Organism: Apis cerana (Asiatic honeybee) (Eukaryotes > Animals > Insects > Hymenoptera)
The steps and any description are KEGG's general ones. This genome's genes are matched to them by orthology.
Class: Metabolism > Energy metabolism

The biological process of the nitrogen cycle is a complex interplay among different microorganisms catalyzing different reactions, where nitrogen is found in various oxidation states ranging from +5 in nitrate to -3 in ammonia. The core nitrogen cycle involves four reduction pathways and two oxidation pathways. Nitrogen fixation is the process of reducing atmospheric molecular nitrogen to ammonia, a biologically useful reduced form incorporated into amino acids and other vital compounds. The ability of fixing atmospheric nitrogen by the nitrogenase enzyme complex is present in restricted prokaryotes (diazotrophs). The other reduction pathways are assimilatory nitrate reduction and dissimilatory nitrate reduction both for conversion to ammonia, and denitrification. Denitrification is a respiration in which nitrate or nitrite is reduced as a terminal electron acceptor under low oxygen or anoxic conditions, producing gaseous nitrogen compounds (N2, NO and N2O) to the atmosphere. The two oxidation pathways are nitrification and anaerobic ammonium oxidation (anammox). Nitrification is the oxidation of ammonia (NH3) with oxygen into nitrite followed by the oxidation of nitrite into nitrate. The first step is performed by ammonia-oxidizing microorganisms (e.g., Nitrosomonas and Nitrosococcus) and the second step by nitrite-oxidizing microorganisms (e.g., Nitrobacter). Anammox is a biochemical process of oxidizing ammonium (NH4+) into dinitrogen gas (N2) using nitrite as an electron acceptor. It occurs in the anammoxosome, a membrane bound compartment inside the cytoplasm, of anammox bacteria (e.g., Planctomycetes).

Reactions
* Ammonia => L-Glutamine. ATP + L-Glutamate + Ammonia <=> ADP + Orthophosphate + L-Glutamine (R00253, EC 6.3.1.2). Catalysed by glutamine synthetase: Gs2 (107999138).
* L-Glutamate <=> Ammonia. L-Glutamate + NAD+ + H2O <=> 2-Oxoglutarate + Ammonia + NADH + H+ (R00243, EC 1.4.1.3). Catalysed by glutamate dehydrogenase (NAD(P)+): Gdh (107999852).
* L-Glutamate <=> Ammonia. L-Glutamate + NADP+ + H2O <=> 2-Oxoglutarate + Ammonia + NADPH + H+ (R00248, EC 1.4.1.3). Catalysed by glutamate dehydrogenase (NAD(P)+): Gdh.
* L-Glutamine => L-Glutamate. 2 L-Glutamate + NAD+ <=> L-Glutamine + 2-Oxoglutarate + NADH + H+ (R00093, EC 1.4.1.14). Catalysed by glutamate synthase (NADH): 108004089.
* CO2 => HCO3-. HCO3- + H+ <=> CO2 + H2O (R10092, EC 4.2.1.1). Catalysed by carbonic anhydrase: 107993226, CAH1 (107996593), 107997370, 107997371, 107997397, 107997443, 107997444, 108004359; carbonic anhydrase: CAHbeta (107993326).

Compounds on the reference map, across all species
Oxygen; CO2; Ammonia; L-Glutamate; Formate; L-Glutamine; Nitrite; Carbamoyl phosphate; Hydroxylamine; Nitrate; HCO3-; Formamide; Nitric oxide; Nitrogen; Nitrile; Nitrous oxide; Cyanate; Carbamate; Hydrazine; Nitroalkane

Related pathways
* Arginine biosynthesis; Alanine, aspartate and glutamate metabolism; Glyoxylate and dicarboxylate metabolism
